A KEGG organism pathway
Organism: Nautilia profundicola (Prokaryotes > Bacteria > Campylobacterota > Nautilia)
The steps and any description are KEGG's general ones. This genome's genes are matched to them by orthology.

## Reaction sequence 1 (genes listed for only part of it)
Step 1: GTP => 2,5-Diamino-6-(5-phospho-D-ribosylamino)pyrimidin-4(3H)-one. GTP + 4 H2O <=> Formate + 2,5-Diamino-6-(5-phospho-D-ribosylamino)pyrimidin-4(3H)-one + 2 Orthophosphate (R00425, EC 3.5.4.25). Catalysed by GTP cyclohydrolase II: ribA (NAMH_0543); 3,4-dihydroxy 2-butanone 4-phosphate synthase / GTP cyclohydrolase II: NAMH_0693.
Step 2: 2,5-Diamino-6-(5-phospho-D-ribosylamino)pyrimidin-4(3H)-one => 5-Amino-6-(5'-phosphoribosylamino)uracil. 2,5-Diamino-6-(5-phospho-D-ribosylamino)pyrimidin-4(3H)-one + H2O <=> 5-Amino-6-(5'-phosphoribosylamino)uracil + Ammonia (R03459, EC 3.5.4.26). Catalysed by diaminohydroxyphosphoribosylaminopyrimidine deaminase / 5-amino-6-(5-phosphoribosylamino)uracil reductase: ribD (NAMH_1539).
Step 3: 5-Amino-6-(5'-phosphoribosylamino)uracil => 5-Amino-6-(5'-phospho-D-ribitylamino)uracil. 5-Amino-6-(5'-phospho-D-ribitylamino)uracil + NADP+ <=> 5-Amino-6-(5'-phosphoribosylamino)uracil + NADPH + H+ (R03458, EC 1.1.1.193). Catalysed by diaminohydroxyphosphoribosylaminopyrimidine deaminase / 5-amino-6-(5-phosphoribosylamino)uracil reductase: ribD.
Step 4: 5-Amino-6-(5'-phospho-D-ribitylamino)uracil => 5-Amino-6-(1-D-ribitylamino)uracil. Reaction R07280. No gene is listed for this step.
Step 5: New starting compound: D-Ribulose 5-phosphate => L-3,4-Dihydroxybutan-2-one 4-phosphate. D-Ribulose 5-phosphate <=> L-3,4-Dihydroxybutan-2-one 4-phosphate + Formate (R07281, EC 4.1.99.12). Catalysed by 3,4-dihydroxy 2-butanone 4-phosphate synthase / GTP cyclohydrolase II: NAMH_0693.
Step 6: 5-Amino-6-(1-D-ribitylamino)uracil + L-3,4-Dihydroxybutan-2-one 4-phosphate => 6,7-Dimethyl-8-(D-ribityl)lumazine. 5-Amino-6-(1-D-ribitylamino)uracil + L-3,4-Dihydroxybutan-2-one 4-phosphate <=> 6,7-Dimethyl-8-(D-ribityl)lumazine + 2 H2O + Orthophosphate (R04457, EC 2.5.1.78). Catalysed by 6,7-dimethyl-8-ribityllumazine synthase: ribH (NAMH_1801).
Step 7: 6,7-Dimethyl-8-(D-ribityl)lumazine => Riboflavin. 2 6,7-Dimethyl-8-(D-ribityl)lumazine <=> Riboflavin + 5-Amino-6-(1-D-ribitylamino)uracil (R00066, EC 2.5.1.9). Catalysed by riboflavin synthase: ribE (NAMH_0046).
Step 8: Riboflavin => FMN. ATP + Riboflavin <=> ADP + FMN (R00549, EC 2.7.1.26). Catalysed by riboflavin kinase / FMN adenylyltransferase: ribF (NAMH_0999).
Step 9: FMN => FAD. ATP + FMN <=> Diphosphate + FAD (R00161, EC 2.7.7.2). Catalysed by riboflavin kinase / FMN adenylyltransferase: ribF.

## Further reactions
- Dimethylallyl phosphate + Reduced FMN => Prenylated FMNH2. Dimethylallyl phosphate + Reduced FMN <=> Prenylated FMNH2 + Orthophosphate (R11225, EC 2.5.1.129). Catalysed by flavin prenyltransferase: NAMH_0828.

Name of this pathway: Riboflavin metabolism - Nautilia profundicola
KEGG pathway nam00740
Class: Metabolism > Metabolism of cofactors and vitamins
